# Photosynthesis > photophosphorylation > chlororespiration > NADH dehydrogenase-like (NDH) complex > membrane subcomplex M > component NdhG

Organism: Brassica napus
Source: MapMan bin assignment (PLAZA 5.0)

Genes assigned to this bin (4):
- C02p24280
- C09p40180
- C09p40330
- C09p24650

Identifier: 1.1.8.1.1.7
Parent bin: Photosynthesis > photophosphorylation > chlororespiration > NADH dehydrogenase-like (NDH) complex > membrane subcomplex M
